Spirosoma radiotolerans DG5A

Carbohydrate-active enzymes of this genome, by CAZy family (locus or protein name [GenBank protein]).
Taxonomy ID: 1379870
Lineage: cellular organisms; Bacteria; Pseudomonadati; FCB group; Bacteroidota/Chlorobiota group; Bacteroidota; Cytophagia; Cytophagales; Cytophagaceae; Spirosoma
Glycoside Hydrolases (GH) in 109 proteins; GlycosylTransferases (GT) in 116 proteins; Carbohydrate Esterases (CE) in 16 proteins; Carbohydrate-Binding Modules (CBM) in 24 proteins

GH1 (4): SD10_04480 [AKD54273.1]; SD10_27295 [AKD58058.1]; SD10_12825 [AKD55651.1]; SD10_06315 [AKD54582.1]
GH2 (5): SD10_11750 (fragment) [AKD55479.1]; SD10_00850 [AKD58263.1]; SD10_27335 [AKD58824.1]; SD10_15660 [AKD56119.1]; SD10_01445 [AKD58273.1]
GH3 (3): SD10_02710 [AKD53980.1]; SD10_15865 [AKD56154.1]; SD10_26020 [AKD57843.1]
GH5 (2): SD10_07045 [AKD54702.1]; SD10_08375 [AKD54912.1]
GH9 (2): SD10_19170 [AKD56705.1]; SD10_17490 [AKD56436.1]
GH9+CEnc (1): SD10_24375 [AKD57566.1]
GH10 (3): SD10_01865 [AKD53835.1]; SD10_02220 [AKD53895.1]; SD10_21315 [AKD57054.1]
GH13 (8): SD10_15140 [AKD56036.1]; SD10_15145 [AKD56037.1]; SD10_21735 [AKD57124.1]; SD10_21750 [AKD58712.1]; SD10_21815 [AKD57139.1]; SD10_13540 [AKD55773.1]; SD10_05305 [AKD58344.1]; SD10_08870 [AKD54998.1]
GH13+GH77 (1): SD10_07710 [AKD58397.1]
GH16 (2): SD10_04995 [AKD58338.1]; SD10_16470 [AKD58579.1]
GH18 (2): SD10_12695 [AKD55628.1]; SD10_06940 [AKD54683.1]
GH20 (6): SD10_12010 [AKD55519.1]; SD10_02140 [AKD53879.1]; SD10_11615 [AKD55456.1]; SD10_05235 [AKD54403.1]; SD10_04080 [AKD54208.1]; SD10_16755 [AKD56305.1]
GH23 (4): SD10_03715 [AKD54146.1]; SD10_10145 [AKD58441.1]; SD10_03720 [AKD54147.1]; SD10_03725 [AKD54148.1]
GH23+CBM50+CBM50 (1): SD10_24300 [AKD57551.1]
GH23+CBM50+CBM50+CBM50 (1): SD10_05840 [AKD58358.1]
GH25 (1): SD10_06635 [AKD58371.1]
GH29 (2): SD10_07060 [AKD54705.1]; SD10_04855 [AKD54341.1]
GH29+CBM32 (1): SD10_04220 [AKD54227.1]
GH32 (1): SD10_17135 [AKD56377.1]
GH33 (2): SD10_13370 [AKD55743.1]; neuraminidase [AKD54406.1]
GH36 (1): SD10_12940 [AKD55670.1]
GH37 (2): SD10_22805 [AKD57299.1]; SD10_03980 [AKD58317.1]
GH39 (1): SD10_19980 [AKD56843.1]
GH42 (1): SD10_07995 [AKD58402.1]
GH43 (8): SD10_07605 [AKD54791.1]; SD10_10060 [AKD55199.1]; SD10_17830 [AKD56490.1]; SD10_11540 [AKD55442.1]; SD10_21020 [AKD57010.1]; SD10_06720 [AKD54650.1]; SD10_11860 [AKD55495.1]; SD10_08380 [AKD54913.1]
GH43+CBM32 (1): SD10_24485 [AKD57583.1]
GH43+CBM91 (3): SD10_01815 [AKD53825.1]; SD10_18685 [AKD58642.1]; SD10_01830 [AKD53828.1]
GH51 (1): SD10_15925 [AKD56163.1]
GH65 (1): SD10_11170 [AKD55376.1]
GH67 (1): SD10_01480 [AKD58275.1]
GH77 (1): SD10_28010 (fragment) [AKD58842.1]
GH88 (1): SD10_14915 [AKD56003.1]
GH92 (2): SD10_27005 [AKD58013.1]; SD10_13255 [AKD55726.1]
GH95 (2): SD10_12800 [AKD55646.1]; SD10_01810 [AKD53824.1]
GH97 (1): SD10_04935 [AKD54353.1]
GH105 (2): SD10_18135 [AKD56534.1]; SD10_05765 [AKD54492.1]
GH106 (1): SD10_07460 [AKD54767.1]
GH108 (1): SD10_09135 [AKD55044.1]
GH109 (2): SD10_18225 [AKD56551.1]; SD10_11605 [AKD55454.1]
GH115 (1): SD10_02215 [AKD53894.1]
GH125 (1): SD10_03990 [AKD54194.1]
GH127 (1): SD10_22260 [AKD57208.1]
GH130 (3): SD10_18845 [AKD56650.1]; SD10_07180 [AKD54724.1]; SD10_20120 [AKD56869.1]
GH140 (1): SD10_13565 [AKD55777.1]
GH146 (1): SD10_01820 [AKD53826.1]
GH154 (1): SD10_14065 [AKD55858.1]
GH158 (1): SD10_09415 [AKD58424.1]
GH171 (2): SD10_21560 [AKD58710.1]; SD10_15065 [AKD58553.1]
GH172 (1): SD10_01255 [AKD53730.1]
GH177 (1): SD10_28440 [AKD58238.1]
GHnc (2): SD10_13610 [AKD55785.1]; SD10_13070 [AKD55693.1]
GT1 (3): SD10_10515 [AKD55267.1]; SD10_18805 [AKD56643.1]; SD10_25690 [AKD57785.1]
GT2 (41): SD10_15760 [AKD56136.1]; SD10_21420 [AKD57070.1]; SD10_15110 [AKD56032.1]; SD10_04770 [AKD54328.1]; SD10_10955 [AKD55339.1]; SD10_20925 [AKD56996.1]; SD10_26240 [AKD57881.1]; SD10_15620 [AKD58567.1]; SD10_02810 [AKD53997.1]; SD10_09915 [AKD55173.1]; SD10_04440 [AKD54265.1]; SD10_26075 [AKD57852.1]; SD10_21300 [AKD58701.1]; SD10_12550 [AKD55603.1]; SD10_26210 [AKD57877.1]; SD10_04525 [AKD54281.1]; SD10_26060 [AKD57849.1]; SD10_09785 [AKD55156.1]; SD10_08725 (fragment) [AKD58413.1]; SD10_20930 [AKD56997.1]; SD10_03555 [AKD54116.1]; SD10_22505 [AKD57251.1]; SD10_20365 [AKD56914.1]; SD10_14695 [AKD55965.1]; SD10_15745 [AKD56134.1]; SD10_05070 [AKD54376.1]; SD10_00530 [AKD53612.1]; SD10_10395 [AKD58449.1]; SD10_07570 [AKD54785.1]; SD10_08670 [AKD54965.1]; SD10_12285 [AKD55560.1]; SD10_14745 [AKD55973.1]; SD10_02470 [AKD53935.1]; SD10_25415 [AKD57737.1]; SD10_12560 [AKD55605.1]; SD10_09990 [AKD55187.1]; SD10_08680 [AKD54967.1]; SD10_14755 [AKD55974.1]; SD10_01165 [AKD53715.1]; SD10_08710 [AKD54973.1]; SD10_08845 [AKD54997.1]
GT2+GH26 (1): SD10_09410 [AKD55093.1]
GT3 (1): SD10_25640 [AKD57776.1]
GT4 (34): SD10_00540 [AKD53614.1]; SD10_22510 [AKD57252.1]; SD10_15250 [AKD56050.1]; SD10_02830 [AKD54001.1]; SD10_14705 [AKD55967.1]; SD10_08715 [AKD54974.1]; SD10_09970 [AKD55183.1]; SD10_05050 [AKD54372.1]; SD10_00490 [AKD53604.1]; SD10_22480 [AKD57247.1]; SD10_00560 [AKD53618.1]; SD10_08745 [AKD54978.1]; SD10_06120 [AKD54550.1]; SD10_15230 [AKD56047.1]; SD10_02475 [AKD53936.1]; SD10_14735 [AKD55972.1]; SD10_19475 [AKD56755.1]; SD10_04715 [AKD54318.1]; SD10_00040 [AKD53528.1]; SD10_10965 [AKD55341.1]; SD10_08700 [AKD54971.1]; SD10_20450 [AKD56927.1]; SD10_20910 [AKD56994.1]; SD10_20575 [AKD56943.1]; SD10_09975 [AKD55184.1]; SD10_07175 [AKD58383.1]; SD10_21325 [AKD58702.1]; SD10_02835 [AKD54002.1]; SD10_03310 [AKD54071.1]; SD10_05080 [AKD54378.1]; SD10_05065 [AKD54375.1]; SD10_20905 [AKD56993.1]; SD10_20920 [AKD56995.1]; SD10_20545 [AKD56940.1]
GT5 (1): SD10_24065 (fragment) [AKD57512.1]
GT9 (8): SD10_22475 [AKD57246.1]; SD10_19450 [AKD56750.1]; SD10_02805 [AKD53996.1]; SD10_15970 [AKD56171.1]; SD10_14865 [AKD55995.1]; SD10_02820 [AKD53999.1]; SD10_14850 [AKD55992.1]; SD10_21265 [AKD57048.1]
GT11 (2): SD10_14710 [AKD55968.1]; SD10_26225 [AKD57880.1]
GT19 (1): SD10_19310 [AKD56730.1]
GT20 (2): SD10_07600 [AKD54790.1]; SD10_13535 [AKD55772.1]
GT26 (2): SD10_21305 [AKD57052.1]; SD10_05105 [AKD54381.1]
GT28 (1): SD10_22365 [AKD57228.1]
GT30 (1): SD10_25115 [AKD57683.1]
GT51 (5): SD10_28400 [AKD58851.1]; SD10_14325 [AKD55900.1]; SD10_08440 [AKD54924.1]; SD10_14980 [AKD58548.1]; SD10_17300 [AKD56404.1]
GT119 (3): SD10_17215 [AKD56390.1]; SD10_22360 [AKD57227.1]; SD10_16785 [AKD56311.1]
GTnc (10): SD10_08740 [AKD54977.1]; SD10_02505 [AKD53942.1]; SD10_21320 [AKD57055.1]; SD10_05130 [AKD54386.1]; SD10_18295 [AKD56563.1]; SD10_18120 [AKD56532.1]; SD10_09985 [AKD55186.1]; SD10_08720 [AKD54975.1]; SD10_15235 [AKD56048.1]; SD10_20605 [AKD56948.1]
CE4 (1): SD10_12555 [AKD55604.1]
CE6 (1): SD10_01835 [AKD53829.1]
CE7 (1): SD10_12510 [AKD55597.1]
CE9 (3): SD10_15690 [AKD56124.1]; SD10_11565 (fragment) [AKD55446.1]; SD10_08410 [AKD54918.1]
CE11 (1): SD10_03245 [AKD54065.1]
CE12 (1): SD10_16015 [AKD58574.1]
CE14 (1): SD10_06550 [AKD54620.1]
CE15 (3): SD10_02205 [AKD53892.1]; SD10_01470 [AKD53766.1]; SD10_03470 [AKD58308.1]
CE19 (1): SD10_27370 [AKD58071.1]
CE20 (2): SD10_17985 [AKD58615.1]; SD10_02210 [AKD53893.1]
CBM3+CBM3 (1): SD10_11725 [AKD55474.1]
CBM6 (5): SD10_19270 [AKD56722.1]; SD10_17410 [AKD56422.1]; SD10_03995 [AKD54195.1]; SD10_01060 [AKD53698.1]; SD10_22170 [AKD58719.1]
CBM48+GH13 (4): SD10_18900 [AKD56660.1]; SD10_19645 [AKD56785.1]; SD10_01515 [AKD53774.1]; SD10_07705 [AKD54809.1]
CBM50 (2): SD10_13490 [AKD55764.1]; SD10_04825 [AKD54337.1]
CBM50+CBM50 (1): SD10_17095 [AKD56370.1]
CBM67+GH78 (1): SD10_02590 [AKD53957.1]
CBM108 (2): SD10_02170 [AKD53885.1]; SD10_12925 [AKD55667.1]
CBMnc+GH78 (1): SD10_11745 [AKD55478.1]